# Solute transport > carrier-mediated transport > DMT superfamily > organic cation transporter (PUP)

Organism: Marchantia polymorpha
Source: MapMan bin assignment (MapMan store resource 538)

Genes assigned to this bin (1):
- mapoly0050s0085

Identifier: 24.2.1.6
Parent bin: Solute transport > carrier-mediated transport > DMT superfamily
